MapMan bin: Protein translocation > nucleus > nucleocytoplasmic transport > nuclear pore complex (NPC) > inner ring > scaffold nucleoporin (NUP188)
Species: Allium sativum
Database: MapMan bin assignment (PLAZA 5.0)
Identifier: 23.5.1.1.2.2
Parent bin: Protein translocation > nucleus > nucleocytoplasmic transport > nuclear pore complex (NPC) > inner ring

Genes assigned to this bin (1):
- Asa2G05429
